MapMan bin: Cell wall organisation > cellulose > cellulose modification
Species: Lotus japonicus
Database: MapMan bin assignment (MapMan store resource 543)
Identifier: 21.1.3
Parent bin: Cell wall organisation > cellulose
Child terms with annotated genes: Cell wall organisation > cellulose > cellulose modification > class-B endo-1,4-beta-glucanase (4); Cell wall organisation > cellulose > cellulose modification > class-C endo-1,4-beta-glucanase (1)

Cell wall organisation > cellulose > cellulose modification > class-B endo-1,4-beta-glucanase (4):
lotjagi3g1v0333100, lotjagi1g1v0763200, lotjagi4g1v0455000, lotjagi5g1v0249000

Cell wall organisation > cellulose > cellulose modification > class-C endo-1,4-beta-glucanase (1):
lotjagi4g1v0434800
